A KEGG organism pathway
Organism: Vibrio japonicus (Prokaryotes > Bacteria > other Gammaproteobacteria > Vibrio)
Projected from a reference pathway through KEGG orthologs, so not all of it need apply to this organism.

Reactions:
* L-Arginine <=> D-Arginine (R00567, EC 5.1.1.10). Catalysed by amino-acid racemase: NP165_13810.
* L-Alanine <=> D-Alanine (R00401, EC 5.1.1.1). Catalysed by alanine racemase: alr (NP165_01560), alr (NP165_19255).
* D-Alanine => D-Alanyl-D-alanine. ATP + 2 D-Alanine <=> ADP + Orthophosphate + D-Alanyl-D-alanine (R01150, EC 6.3.2.4). Catalysed by D-alanine-D-alanine ligase: NP165_13400.
* L-Aspartate <=> D-Aspartate (R00491, EC 5.1.1.13). Catalysed by aspartate racemase: NP165_13880.
* L-Glutamine <=> D-Glutamine (R00579, EC 5.1.1.10). Catalysed by amino-acid racemase: NP165_13810.
* D-Glutamine => D-Glutamate. D-Glutamine + H2O <=> D-Glutamate + Ammonia (R01579, EC 3.5.1.2). Catalysed by glutaminase: glsB (NP165_11505).
* D-Glutamate => UDP-N-acetylmuramoyl-L-alanyl-D-glutamate. ATP + UDP-N-acetylmuramoyl-L-alanine + D-Glutamate <=> ADP + Orthophosphate + UDP-N-acetylmuramoyl-L-alanyl-D-glutamate (R02783, EC 6.3.2.9). Catalysed by UDP-N-acetylmuramoylalanine--D-glutamate ligase: murD (NP165_02825).
* D-Glutamate => N-Acetyl-D-glutamate. D-Glutamate + Acetyl-CoA <=> N-Acetyl-D-glutamate + CoA (R13096, EC 2.3.1.-). Catalysed by D-glutamate N-acetyltransferase: NP165_04970.
* N-Acetyl-D-glutamate <=> N-Acetyl-L-glutamate (R13097, EC 5.1.1.25). Catalysed by L-Ala-D/L-Glu epimerase / N-acetyl-D-glutamate racemase: NP165_04975.
* L-Glutamate <=> D-Glutamate (R00260, EC 5.1.1.3). Catalysed by glutamate racemase: murI (NP165_00755).
* L-Serine <=> D-Serine (R00589, EC 5.1.1.10). Catalysed by amino-acid racemase: NP165_13810.
* D-Serine <=> Pyruvate. D-Serine <=> Pyruvate + Ammonia (R00221, EC 4.3.1.18). Catalysed by D-serine dehydratase: NP165_15310.
* L-Ornithine <=> D-Ornithine (R00672, EC 5.1.1.10, 5.1.1.12). Catalysed by ornithine racemase: NP165_04915; amino-acid racemase: NP165_13810.
* D-Phenylalanine => Phenylpyruvate. D-Phenylalanine + H2O + Quinone <=> Phenylpyruvate + Ammonia + Hydroquinone (R01374, EC 1.4.5.1). Catalysed by D-amino-acid dehydrogenase: NP165_09660.
* L-Cysteine <=> D-Cysteine (R00903, EC 5.1.1.10). Catalysed by amino-acid racemase: NP165_13810.
* LL-2,6-Diaminoheptanedioate <=> meso-2,6-Diaminoheptanedioate (R02735, EC 5.1.1.7). Catalysed by diaminopimelate epimerase: dapF (NP165_00525).
* meso-2,6-Diaminoheptanedioate => L-Lysine. meso-2,6-Diaminoheptanedioate <=> L-Lysine + CO2 (R00451, EC 4.1.1.20). Catalysed by diaminopimelate decarboxylase: lysA (NP165_00520).
* L-Lysine <=> D-Lysine (R00460, EC 5.1.1.10). Catalysed by amino-acid racemase: NP165_13810.

This pathway is D-Amino acid metabolism - Vibrio japonicus.
KEGG pathway vjp00470
Class: Metabolism > Metabolism of other amino acids
